# Protein homeostasis > autophagy > nucleation complexes > regulatory kinase component VPS15

Organism: Oryza sativa ssp. indica
Source: MapMan bin assignment (PLAZA 5.0)

Genes assigned to this bin (1):
- OsR498G0204936400.01

Identifier: 19.3.2.4
Parent bin: Protein homeostasis > autophagy > nucleation complexes
